A KEGG organism pathway
Organism: Prescottella equi (Prokaryotes > Bacteria > Actinomycetota > Prescottella)
Derived from the reference map by orthology, which does not show that the pathway is active here.

[Reaction sequence 1 (genes listed for only part of it)]
(1) D-Glucose 1-phosphate => UDP-glucose. UTP + D-Glucose 1-phosphate <=> Diphosphate + UDP-glucose (R00289, EC 2.7.7.9). Catalysed by UTP--glucose-1-phosphate uridylyltransferase: galU (REQ_11740).
(2) UDP-glucose => Amylose. UDP-glucose + Amylose <=> UDP + Amylose (R00292, EC 2.4.1.11). Catalysed by glycogen synthase: REQ_31760.
(3) From the substrate of step 1: D-Glucose 1-phosphate => ADP-glucose. ATP + D-Glucose 1-phosphate <=> Diphosphate + ADP-glucose (R00948, EC 2.7.7.27). Catalysed by glucose-1-phosphate adenylyltransferase: glgC (REQ_14440).
(4) ADP-glucose => Amylose. Reaction R02421. No gene is listed for this step.
(5) Amylose <=> Starch (R02110, EC 2.4.1.18). Catalysed by 1,4-alpha-glucan branching enzyme: glgB (REQ_17740); 1,4-alpha-glucan branching enzyme: REQ_31750.

[Reaction sequence 2 (genes listed for only part of it)]
(1) D-Glucose 1-phosphate => ADP-glucose. Reaction R00948 (glgC), as in step 3 of reaction sequence 1.
(2) ADP-glucose => Amylose. Reaction R02421. No gene is listed for this step.
(3) Amylose => Starch. Reaction R02110 (glgB, REQ_31750), as in step 5 of reaction sequence 1.
(4) Starch => Maltodextrin. Starch + n H2O <=> (n+1) Maltodextrin (R11261, EC 3.2.1.68). Catalysed by isoamylase: glgX (REQ_27400).
(5) Maltodextrin <=> 1-alpha-D-[(1->4)-alpha-D-Glucosyl](n-1)-alpha-D-glucopyranoside (R01824, EC 5.4.99.15). Catalysed by (1->4)-alpha-D-glucan 1-alpha-D-glucosylmutase: treY (REQ_27410).
(6) 1-alpha-D-[(1->4)-alpha-D-Glucosyl](n-1)-alpha-D-glucopyranoside => alpha,alpha-Trehalose. 1-alpha-D-[(1->4)-alpha-D-Glucosyl](n-1)-alpha-D-glucopyranoside + H2O <=> alpha,alpha-Trehalose + Maltodextrin (R11256, EC 3.2.1.141). Catalysed by maltooligosyltrehalose trehalohydrolase: treZ (REQ_27430).

[Reaction sequence 3]
(1) Starch => D-Glucose 1-phosphate. Starch + Orthophosphate <=> Amylose + D-Glucose 1-phosphate (R02111, EC 2.4.1.1). Catalysed by glycogen phosphorylase: glgP (REQ_17760).
(2) D-Glucose 1-phosphate <=> D-Glucose 6-phosphate (R08639, EC 5.4.2.2). Catalysed by phosphoglucomutase: pgm (REQ_32340).

[Further reactions]
- D-Glucose => D-Glucose 6-phosphate. ATP + D-Glucose <=> ADP + D-Glucose 6-phosphate (R00299, EC 2.7.1.2). Catalysed by glucokinase: REQ_28090, REQ_41200.
- alpha,alpha-Trehalose => D-Glucose. alpha,alpha-Trehalose + H2O <=> 2 D-Glucose (R00010, EC 3.2.1.28). Catalysed by alpha,alpha-trehalase: REQ_25030; alpha,alpha-trehalase: REQ_29520.
- alpha,alpha-Trehalose => D-Glucose + beta-D-Glucose 1-phosphate. alpha,alpha-Trehalose + Orthophosphate <=> D-Glucose + beta-D-Glucose 1-phosphate (R02727, EC 2.4.1.64). Catalysed by alpha,alpha-trehalose phosphorylase: REQ_21900.
- D-Glucose 6-phosphate <=> D-Fructose 6-phosphate (R00771, EC 5.3.1.9). Catalysed by glucose-6-phosphate isomerase: pgi (REQ_11290).
- UDP-glucose + D-Glucose 6-phosphate => alpha,alpha'-Trehalose 6-phosphate. UDP-glucose + alpha-D-Glucose 6-phosphate <=> UDP + alpha,alpha'-Trehalose 6-phosphate (R02737, EC 2.4.1.15). Catalysed by trehalose 6-phosphate synthase: REQ_07530, REQ_09440.
- D-Glucose 1-phosphate + ADP-glucose => alpha-Maltose 1-phosphate. ADP-glucose + D-Glucose 1-phosphate <=> ADP + alpha-Maltose 1-phosphate (R11530, EC 2.4.1.342). Catalysed by alpha-maltose-1-phosphate synthase: REQ_14430.
- alpha-Maltose 1-phosphate => Amylose. alpha-Maltose 1-phosphate + Amylose(n) <=> Orthophosphate + Amylose(n+2) (R09994, EC 2.4.99.16). Catalysed by starch synthase (maltosyl-transferring): glgE (REQ_17750).
- Cellobiose => D-Glucose. Cellobiose + H2O <=> 2 D-Glucose (R00306, EC 3.2.1.21). Catalysed by beta-glucosidase: REQ_10460; beta-glucosidase: REQ_20720, REQ_26810.
- Cellodextrin => Cellobiose + D-Glucose. Cellodextrin + (n-2) H2O <=> (n-2) D-Glucose + Cellobiose (R02887, EC 3.2.1.21). Catalysed by beta-glucosidase: REQ_10460; beta-glucosidase: REQ_20720, REQ_26810.
- Maltose => D-Glucose. Maltose + H2O <=> 2 D-Glucose (R00028, EC 3.2.1.20). Catalysed by alpha-glucosidase: aglA (REQ_30180).
- Sucrose => D-Glucose + D-Fructose. Sucrose + H2O <=> D-Fructose + D-Glucose (R00801, EC 3.2.1.20). Catalysed by alpha-glucosidase: aglA.
- D-Fructose => D-Fructose 6-phosphate. ATP + D-Fructose <=> ADP + D-Fructose 6-phosphate (R00760, EC 2.7.1.4). Catalysed by fructokinase: REQ_09910.
- beta-D-Glucoside => D-Glucose. beta-D-Glucoside + H2O <=> D-Glucose + ROH (R03527, EC 3.2.1.21). Catalysed by beta-glucosidase: REQ_10460; beta-glucosidase: REQ_20720, REQ_26810.

Name of this pathway: Starch and sucrose metabolism - Prescottella equi
KEGG pathway req00500
Class: Metabolism > Carbohydrate metabolism

[Modules complete in this genome]
- Glycogen biosynthesis, glucose-1P => glycogen/starch (M00854)
